Cell cycle organisation > mitosis and meiosis > chromatin condensation > condensin II complex > component CAP-G2
Anthoceros agrestis, MapMan bin assignment (PLAZA 5.0)

Identifier: 13.3.1.3.2
Parent bin: Cell cycle organisation > mitosis and meiosis > chromatin condensation > condensin II complex

Genes assigned to this bin (1):
- AagrBONN_evm.TU.Sc2ySwM_117.495
